RNA processing > RNA 3'-end processing > mRNA polyadenylation > Cleavage and Polyadenylation Specificity Factor (CPSF) complex > component CPSF100/Ydh1
Dioscorea dumetorum, MapMan bin assignment (PLAZA 5.0)

Identifier: 16.3.1.2.2
Parent bin: RNA processing > RNA 3'-end processing > mRNA polyadenylation > Cleavage and Polyadenylation Specificity Factor (CPSF) complex

Genes assigned to this bin (2):
- DDU407G0392
- DDU646G0011
